AGORA2 Microbacterium paraoxydans 77MFTsu3 2: Reactions with no subsystem
Organism: Microbacterium paraoxydans 77MFTsu3 2
1 reaction.

1. biomass506
   0.0030965 10-Formyltetrahydrofolate + 0.0030965 2-Demethylmenaquinone 8 + 0.0030965 5-Methyltetrahydrofolate + 0.0030965 acyl carrier protein + 0.025011 Peptidoglycan polymer (n subunits) + 0.0030965 Adenosylcobalamin + 0.42793 L-alanine + 0.0030965 S-Adenosyl-L-methionine + 0.2467 L-arginine + 0.20083 L-asparagine + 0.20083 L-aspartate + 40.1102 ATP + 0.0030965 calcium(2+) + 0.0030965 Chloride + 0.010648 cardiolipin (tetraoctadecanoyl, n-C18:0) + 0.010648 cardiolipin (14-methyl-hexadecanoyl, anteiso-C17) + 0.010648 cardiolipin (15-methyl-hexadecanoyl, iso-C17) + 0.0030965 CoA + 0.0030965 Co2+ + 0.084104 CTP + 0.0030965 Cu2+ + 0.076146 L-cysteine + 0.0097667 dATP + 0.022268 dCTP + 0.022268 dGTP + DNA replication + 0.0097667 dTTP + 0.0030965 FAD + 0.0030965 Fe2+ + 0.0030965 Fe3+ + 0.21909 L-glutamine + 0.21909 L-glutamate + 0.50987 Glycine + 0.001806 glycerol teichoic acid (n=45), linked, unsubstituted + 0.001806 glycerol teichoic acid (n=45), linked, D-ala substituted + 0.001806 glycerol teichoic acid (n=45), linked, glucose substituted + 0.0030965 Reduced glutathione + 0.13541 GTP + 35.5403 H2O + 0.079264 L-histidine + 0.2418 L-isoleucine + 0.0030965 potassium + 0.37539 L-leucine + 0.28544 L-lysine + 0.1278 L-methionine + 0.0030965 magnesium + 0.0030965 Mn2+ + 0.0030965 Menaquinone 8 + 0.0030965 NAD+ + 0.0030965 NADP+ + 0.010648 phosphatidylethanolamine (dioctadecanoyl, n-C18:0) + 0.010648 Phosphatidylethanolamine (14-methyl-hexadecanoyl, anteiso-C17) + 0.010648 Phosphatidylethanolamine (15-methyl-hexadecanoyl, iso-C17) + 0.010648 Phosphatidylglycerol (dioctadecanoyl, n-C18:0) + 0.010648 Phosphatidylglycerol (14-methyl-hexadecanoyl, anteiso-C17) + 0.010648 Phosphatidylglycerol (15-methyl-hexadecanoyl, iso-C17) + 0.15452 L-phenylalanine + 0.0030965 Protoheme + 0.18435 L-proline + Protein biosynthesis + 0.0030965 Putrescine + 0.0030965 Pyridoxal 5-phosphate + 0.0030965 Ubiquinone-8 + 0.0030965 Riboflavin + RNA transcription + 0.17946 L-serine + 0.0030965 Siroheme + 0.0030965 sulfate + 0.0030965 Spermidine + 0.001885 minor teichoic acid (acetylgalactosamine glucose phosphate, n=30) + 0.0030965 5,6,7,8-Tetrahydrofolate + 0.0030965 Thiamine diphosphate + 0.21107 L-threonine + 0.047202 L-tryptophan + 0.12068 L-tyrosine + 0.025011 Undecaprenyl diphosphate + 0.001806 UDP-D-glucuronate + 0.090832 UTP + 0.35223 L-valine + 0.0030965 Zinc => 0.025011 Peptidoglycan polymer (n-1 subunits) + 40 ADP + 0.0030965 apoprotein + Produced biomass + 0.0030965 Cobinamide + 0.0030965 5,6-Dimethylbenzimidazole + 40 H+ + 39.9969 phosphate + 0.48459 Diphosphate  (cytoplasm)